Hydrogen sulfide biosynthesis in Arenimonas metalli CF5-1

Class: Sulfur metabolism. Proteins placed by automatic annotation (unreviewed entries).

Sub-pathway: sulfite from sulfate
Step 1 of 3: sulfate adenylyltransferase (EC 2.7.7.4). Genes: cysD (N787_04120, A0A091AP83)
  sulfate + ATP + H(+) = adenosine 5'-phosphosulfate + diphosphate [RHEA:18133]
Step 1 of 3: sulfate adenylyltransferase (EC 2.7.7.4); adenylyl-sulfate kinase (EC 2.7.1.25). Genes: cysC (N787_04125, A0A091ASM0)
  sulfate + ATP + H(+) = adenosine 5'-phosphosulfate + diphosphate [RHEA:18133]
  adenosine 5'-phosphosulfate + ATP = 3'-phosphoadenylyl sulfate + ADP + H(+) [RHEA:24152]
Step 3 of 3: phosphoadenylyl-sulfate reductase (thioredoxin) (EC 1.8.4.8). Genes: cysH (N787_04100, A0A091ASL7)
  [thioredoxin]-disulfide + sulfite + adenosine 3',5'-bisphosphate + 2 H(+) = [thioredoxin]-dithiol + 3'-phosphoadenylyl sulfate [RHEA:11724]

Sub-pathway: hydrogen sulfide from sulfite (NADPH route)
Step 1 of 1: assimilatory sulfite reductase (NADPH) (EC 1.8.1.2). Genes: cysI (N787_04105, A0A091BC53)
  hydrogen sulfide + 3 NADP(+) + 3 H2O = sulfite + 3 NADPH + 4 H(+) [RHEA:13801]
